MapMan bin: Protein modification > phosphorylation > TKL protein kinase superfamily > protein kinase (RKF3)
Species: Physcomitrium patens
Database: MapMan bin assignment (MapMan store resource 542)
Identifier: 18.4.1.23
Parent bin: Protein modification > phosphorylation > TKL protein kinase superfamily

Genes assigned to this bin (4):
- pp3c10_7650v3.1
- pp3c23_14220v3.1
- pp3c25_9800v3.1
- pp3c8_25270v3.1
